A KEGG organism pathway
Organism: Pollutimonas sp. M17 (Prokaryotes > Bacteria > Betaproteobacteria > Pollutimonas)
Derived from the reference map by orthology, which does not show that the pathway is active here.

Reaction sequence 1
(1) Oxaloacetate + Propanoyl-CoA <=> 2-Methylcitrate. 2-Methylcitrate + CoA <=> Propanoyl-CoA + Oxaloacetate + H2O (R00931, EC 2.3.3.5). Catalysed by 2-methylcitrate synthase: prpC (OEG81_12210).
(2) 2-Methylcitrate => 2-Methyl-trans-aconitate. 2-Methylcitrate <=> 2-Methyl-trans-aconitate + H2O (R11263, EC 4.2.1.117). Catalysed by 2-methylcitrate dehydratase (2-methyl-trans-aconitate forming): acnD (OEG81_12215).
(3) 2-Methyl-trans-aconitate <=> (Z)-But-2-ene-1,2,3-tricarboxylate (R11264, EC 5.3.3.-). Catalysed by 2-methylaconitate isomerase: prpF (OEG81_12220).
Alternative to steps 2-3: 2-Methylcitrate => (Z)-But-2-ene-1,2,3-tricarboxylate. 2-Methylcitrate <=> (Z)-But-2-ene-1,2,3-tricarboxylate + H2O (R04424, EC 4.2.1.79). Catalysed by 2-methylcitrate dehydratase: OEG81_12225, OEG81_17090.
(4) (Z)-But-2-ene-1,2,3-tricarboxylate <=> (2S,3R)-3-Hydroxybutane-1,2,3-tricarboxylate. (2S,3R)-3-Hydroxybutane-1,2,3-tricarboxylate <=> (Z)-But-2-ene-1,2,3-tricarboxylate + H2O (R04425, EC 4.2.1.99). Catalysed by aconitate hydratase 2 / 2-methylisocitrate dehydratase: acnB (OEG81_12240); aconitate hydratase A / 2-methylisocitrate dehydratase: acnA (OEG81_06045), acnA (OEG81_12245).
(5) (2S,3R)-3-Hydroxybutane-1,2,3-tricarboxylate <=> Succinate. (2S,3R)-3-Hydroxybutane-1,2,3-tricarboxylate <=> Pyruvate + Succinate (R00409, EC 4.1.3.30). Catalysed by isocitrate/methylisocitrate lyase: aceA (OEG81_10785); methylisocitrate lyase: prpB (OEG81_12205).
(6) Succinate => Fumarate. Quinone + Succinate <=> Hydroquinone + Fumarate (R02164, EC 1.3.5.1). Catalysed by succinate dehydrogenase flavoprotein subunit: sdhA (OEG81_12180); succinate dehydrogenase iron-sulfur subunit: OEG81_12175; succinate dehydrogenase cytochrome b subunit: sdhC (OEG81_12190); succinate dehydrogenase membrane anchor subunit: sdhD (OEG81_12185).
(7) Fumarate => (S)-Malate. (S)-Malate <=> Fumarate + H2O (R01082, EC 4.2.1.2). Catalysed by fumarate hydratase, class I: OEG81_04170; fumarate hydratase, class II: fumC (OEG81_09240).
(8) (S)-Malate => Oxaloacetate. (S)-Malate + NAD+ <=> Oxaloacetate + NADH + H+ (R00342, EC 1.1.1.37). Catalysed by malate dehydrogenase: OEG81_12200.

Further reactions
Propenoyl-CoA <=> 3-Hydroxypropionyl-CoA. 3-Hydroxypropionyl-CoA <=> Propenoyl-CoA + H2O (R03045, EC 4.2.1.17). Catalysed by enoyl-CoA hydratase: OEG81_02280.
3-Oxopropanoate => Acetyl-CoA. 3-Oxopropanoate + CoA + NAD+ <=> Acetyl-CoA + CO2 + NADH + H+ (R00705, EC 1.2.1.18, 1.2.1.27). Catalysed by malonate-semialdehyde dehydrogenase (acetylating) / methylmalonate-semialdehyde dehydrogenase: OEG81_05660, OEG81_09250.
3-Oxopropanoate => Acetyl-CoA. 3-Oxopropanoate + CoA + NADP+ <=> Acetyl-CoA + CO2 + NADPH + H+ (R00706, EC 1.2.1.18). Catalysed by malonate-semialdehyde dehydrogenase (acetylating) / methylmalonate-semialdehyde dehydrogenase: OEG81_05660, OEG81_09250.
Propanoyl-CoA <=> Propionyladenylate. Propionyladenylate + CoA <=> AMP + Propanoyl-CoA (R00926, EC 6.2.1.1). Catalysed by acetyl-CoA synthetase: acs (OEG81_04545), OEG81_04580, acs (OEG81_05690), OEG81_05885.
Propionyladenylate <=> Propanoate. ATP + Propanoate <=> Diphosphate + Propionyladenylate (R01354, EC 6.2.1.1). Catalysed by acetyl-CoA synthetase: acs, OEG81_04580, OEG81_05885.
Thiamin diphosphate + 2-Oxobutanoate => 2-(alpha-Hydroxypropyl)thiamine diphosphate. 2-Oxobutanoate + Thiamin diphosphate <=> 2-(alpha-Hydroxypropyl)thiamine diphosphate + CO2 (R10996, EC 1.2.4.4). Catalysed by 2-oxoisovalerate dehydrogenase E1 component subunit alpha: OEG81_08060; 2-oxoisovalerate dehydrogenase E1 component subunit beta: OEG81_08065.
2-(alpha-Hydroxypropyl)thiamine diphosphate + Enzyme N6-(lipoyl)lysine <=> Enzyme N6-(S-propyldihydrolipoyl)lysine + Thiamin diphosphate (R10997, EC 1.2.4.4). Catalysed by 2-oxoisovalerate dehydrogenase E1 component subunit alpha: OEG81_08060; 2-oxoisovalerate dehydrogenase E1 component subunit beta: OEG81_08065.
Enzyme N6-(S-propyldihydrolipoyl)lysine => Enzyme N6-(dihydrolipoyl)lysine + Propanoyl-CoA. Propanoyl-CoA + Enzyme N6-(dihydrolipoyl)lysine <=> CoA + Enzyme N6-(S-propyldihydrolipoyl)lysine (R10998, EC 2.3.1.168). Catalysed by 2-oxoisovalerate dehydrogenase E2 component (dihydrolipoyl transacylase): OEG81_08070.
Enzyme N6-(dihydrolipoyl)lysine => Enzyme N6-(lipoyl)lysine. Enzyme N6-(dihydrolipoyl)lysine + NAD+ <=> Enzyme N6-(lipoyl)lysine + NADH + H+ (R07618, EC 1.8.1.4). Catalysed by dihydrolipoyl dehydrogenase: lpdA (OEG81_08075), OEG81_08600, lpdA (OEG81_08640), lpdA (OEG81_12130).
Propanoate <=> Propanoyl-CoA. Acetyl-CoA + Propanoate <=> Acetate + Propanoyl-CoA (R00928, EC 2.8.3.1). Catalysed by propionate CoA-transferase: OEG81_16410.
3-Oxopropanoate <=> beta-Alanine. L-Alanine + 3-Oxopropanoate <=> Pyruvate + beta-Alanine (R00907, EC 2.6.1.18). Catalysed by beta-alanine--pyruvate transaminase: OEG81_14460.
Acetyl-CoA => Malonyl-CoA. ATP + Acetyl-CoA + HCO3- <=> ADP + Orthophosphate + Malonyl-CoA (R00742, EC 6.4.1.2). Catalysed by acetyl-CoA carboxylase, biotin carboxylase subunit: accC (OEG81_02790); acetyl-CoA carboxylase carboxyl transferase subunit alpha: OEG81_05005; acetyl-CoA carboxylase carboxyl transferase subunit beta: accD (OEG81_05465); acetyl-CoA carboxylase biotin carboxyl carrier protein: accB (OEG81_02785).
Malonyl-CoA => Acetyl-CoA. Malonyl-CoA <=> Acetyl-CoA + CO2 (R00233, EC 4.1.1.9). Catalysed by malonyl-CoA decarboxylase: OEG81_04755.
(S)-Methylmalonate semialdehyde => Propanoyl-CoA. (S)-Methylmalonate semialdehyde + CoA + NAD+ <=> Propanoyl-CoA + CO2 + NADH + H+ (R00935, EC 1.2.1.27). Catalysed by malonate-semialdehyde dehydrogenase (acetylating) / methylmalonate-semialdehyde dehydrogenase: OEG81_05660, OEG81_09250.
Succinate <=> Succinyl-CoA. ATP + Succinate + CoA <=> ADP + Orthophosphate + Succinyl-CoA (R00405, EC 6.2.1.5). Catalysed by succinyl-CoA synthetase alpha subunit: sucD (OEG81_10315); succinyl-CoA synthetase beta subunit: sucC (OEG81_10320).
(S)-Lactate <=> Lactoyl-CoA. Lactoyl-CoA + Propanoate <=> (S)-Lactate + Propanoyl-CoA (R01449, EC 2.8.3.1). Catalysed by propionate CoA-transferase: OEG81_16410.

This pathway is Propanoate metabolism - Pollutimonas sp. M17.
KEGG pathway poll00640
Class: Metabolism > Carbohydrate metabolism

Modules complete in this genome
Methylcitrate cycle (M00982)
